# One carbon pool by folate - Neisseria shayeganii
KEGG pathway nsg00670
Organism: Neisseria shayeganii (Prokaryotes > Bacteria > Betaproteobacteria > Neisseria)
Derived from the reference map by orthology, which does not show that the pathway is active here.
Class: Metabolism > Metabolism of cofactors and vitamins

## C1-unit interconversion, prokaryotes (module M00140, partly present)
(1) Tetrahydrofolate <=> 5,10-Methylenetetrahydrofolate. 5,10-Methylenetetrahydrofolate + Glycine + H2O <=> Tetrahydrofolate + L-Serine (R00945, EC 2.1.2.1). Catalysed by glycine hydroxymethyltransferase: H3L94_05550.
(2) 5,10-Methylenetetrahydrofolate <=> 5,10-Methenyltetrahydrofolate. 5,10-Methylenetetrahydrofolate + NADP+ <=> 5,10-Methenyltetrahydrofolate + NADPH (R01220, EC 1.5.1.5). Catalysed by methylenetetrahydrofolate dehydrogenase (NADP+) / methenyltetrahydrofolate cyclohydrolase: folD (H3L94_00230).
(3) 5,10-Methenyltetrahydrofolate <=> 10-Formyltetrahydrofolate. 5,10-Methenyltetrahydrofolate + H2O <=> 10-Formyltetrahydrofolate + H+ (R01655, EC 3.5.4.9). Catalysed by methylenetetrahydrofolate dehydrogenase (NADP+) / methenyltetrahydrofolate cyclohydrolase: folD.
(4) 10-Formyltetrahydrofolate <=> Tetrahydrofolate. Reaction R00943. No gene is listed for this step.

## Further reactions
  L-Methionine => S-Adenosyl-L-methionine. Orthophosphate + Diphosphate + S-Adenosyl-L-methionine <=> ATP + L-Methionine + H2O (R00177, EC 2.5.1.6). Catalysed by S-adenosylmethionine synthetase: H3L94_10010.
  Tetrahydrofolate <=> 5,10-Methylenetetrahydrofolate. [Protein]-S8-aminomethyldihydrolipoyllysine + Tetrahydrofolate <=> Dihydrolipoylprotein + 5,10-Methylenetetrahydrofolate + Ammonia (R04125, EC 2.1.2.10). Catalysed by glycine cleavage system T protein (aminomethyltransferase): gcvT (H3L94_10945).
  5,10-Methylenetetrahydrofolate <=> Dihydrofolate. dUMP + 5,10-Methylenetetrahydrofolate <=> Dihydrofolate + dTMP (R02101, EC 2.1.1.45). Catalysed by thymidylate synthase: H3L94_10990.
  Dihydrofolate <=> Tetrahydrofolate. Tetrahydrofolate + NAD+ <=> Dihydrofolate + NADH + H+ (R00936, EC 1.5.1.3). Catalysed by dihydrofolate reductase: H3L94_07360.
  Dihydrofolate <=> Tetrahydrofolate. Tetrahydrofolate + NADP+ <=> Dihydrofolate + NADPH + H+ (R00939, EC 1.5.1.3). Catalysed by dihydrofolate reductase: H3L94_07360.
  5,10-Methylenetetrahydrofolate => 5-Methyltetrahydrofolate. 5-Methyltetrahydrofolate + NAD+ <=> 5,10-Methylenetetrahydrofolate + NADH + H+ (R07168, EC 1.5.1.54). Catalysed by methylenetetrahydrofolate reductase (NADH): metF (H3L94_02965).
  5,10-Methenyltetrahydrofolate => Folinic acid. Folinic acid <=> 5,10-Methenyltetrahydrofolate + H2O (R02300, EC 2.1.2.10). Catalysed by glycine cleavage system T protein (aminomethyltransferase): gcvT.
  Folinic acid => 5,10-Methenyltetrahydrofolate. ATP + Folinic acid + H+ <=> ADP + Orthophosphate + 5,10-Methenyltetrahydrofolate (R02301, EC 6.3.3.2). Catalysed by 5-formyltetrahydrofolate cyclo-ligase: H3L94_00885.
  5,10-Methenyltetrahydrofolate => Tetrahydrofolate. 5'-Phosphoribosylglycinamide + 5,10-Methenyltetrahydrofolate + H2O <=> 5'-Phosphoribosyl-N-formylglycinamide + Tetrahydrofolate (R04326, EC 2.1.2.2). Catalysed by phosphoribosylglycinamide formyltransferase 1: H3L94_10195.
  10-Formyltetrahydrofolate <=> Tetrahydrofolate. 10-Formyltetrahydrofolate + 5'-Phosphoribosylglycinamide <=> Tetrahydrofolate + 5'-Phosphoribosyl-N-formylglycinamide (R04325, EC 2.1.2.2). Catalysed by phosphoribosylglycinamide formyltransferase 1: H3L94_10195.
  10-Formyltetrahydrofolate <=> Tetrahydrofolate. 10-Formyltetrahydrofolate + 1-(5'-Phosphoribosyl)-5-amino-4-imidazolecarboxamide <=> Tetrahydrofolate + 1-(5'-Phosphoribosyl)-5-formamido-4-imidazolecarboxamide (R04560, EC 2.1.2.3). Catalysed by phosphoribosylaminoimidazolecarboxamide formyltransferase / IMP cyclohydrolase: purH (H3L94_09720).
  Folate => Tetrahydrofolate. Tetrahydrofolate + 2 NAD+ <=> Folate + 2 NADH + 2 H+ (R00937, EC 1.5.1.3). Catalysed by dihydrofolate reductase: H3L94_07360.
  Folate => Tetrahydrofolate. Tetrahydrofolate + 2 NADP+ <=> Folate + 2 NADPH + 2 H+ (R00940, EC 1.5.1.3). Catalysed by dihydrofolate reductase: H3L94_07360.
  Folate <=> Dihydrofolate. Dihydrofolate + NAD+ <=> Folate + NADH + H+ (R02235, EC 1.5.1.3). Catalysed by dihydrofolate reductase: H3L94_07360.
  Folate <=> Dihydrofolate. Dihydrofolate + NADP+ <=> Folate + NADPH + H+ (R02236, EC 1.5.1.3). Catalysed by dihydrofolate reductase: H3L94_07360.

## Other genes on the map
  gcvP (H3L94_00410): aminomethyl-transferring glycine dehydrogenase [K00281; EC 1.4.4.2]
  H3L94_02350: dihydrolipoyl dehydrogenase [K00382; EC 1.8.1.4]
  lpdA (H3L94_06670): dihydrolipoyl dehydrogenase [K00382; EC 1.8.1.4]
  lpdA (H3L94_06965): dihydrolipoyl dehydrogenase [K00382; EC 1.8.1.4]
  gcvH (H3L94_10950): glycine cleavage system protein GcvH [K02437]

## Modules complete in this genome
  Tetrahydrofolate biosynthesis, GTP => THF (M00126)
  Glycine cleavage system (M00621)
